Gluconeogenesis in Fructilactobacillus fructivorans

Class: Carbohydrate biosynthesis. Proteins placed by automatic annotation (unreviewed entries).

Member: glucose-6-phosphate isomerase (EC 5.3.1.9). Genes: pgi (LfDm3_0858, A0A0C1PNW6)
  alpha-D-glucose 6-phosphate = beta-D-fructose 6-phosphate [RHEA:11816]
Member: triose-phosphate isomerase (EC 5.3.1.1). Genes: tpiA (LfDm3_0897, A0A0C1LXU6)
  D-glyceraldehyde 3-phosphate = dihydroxyacetone phosphate [RHEA:18585]
